Protein biosynthesis > translation initiation > mRNA loading > eIF4F mRNA unwinding complex
Erigeron canadensis, MapMan bin assignment (PLAZA 5.0)

Identifier: 17.4.2.3
Parent bin: Protein biosynthesis > translation initiation > mRNA loading
Child terms with annotated genes: Protein biosynthesis > translation initiation > mRNA loading > eIF4F mRNA unwinding complex > component eIF4E (2); Protein biosynthesis > translation initiation > mRNA loading > eIF4F mRNA unwinding complex > component eIF4G (3)

Protein biosynthesis > translation initiation > mRNA loading > eIF4F mRNA unwinding complex > component eIF4E (2):
ECA236G2961, ECA234G1073

Protein biosynthesis > translation initiation > mRNA loading > eIF4F mRNA unwinding complex > component eIF4G (3):
ECA248G0883, ECA234G3603, ECA234G4043
